Pyrroloquinoline quinone biosynthesis in Bradyrhizobium uaiense

Class: Cofactor biosynthesis. Proteins placed by automatic annotation (unreviewed entries).

Member: pyrroloquinoline-quinone synthase (EC 1.3.3.11). Genes: pqqC (FNJ47_02115, A0A6P1B8F4)
  6-(2-amino-2-carboxyethyl)-7,8-dioxo-1,2,3,4,7,8-hexahydroquinoline-2,4-dicarboxylate + 3 O2 = pyrroloquinoline quinone + 2 H2O2 + 2 H2O + H(+) [RHEA:10692]
Member: PqqA peptide cyclase (EC 1.21.98.4). Genes: pqqE (FNJ47_02105, A0A6P1BAJ1)
  [PQQ precursor protein] + S-adenosyl-L-methionine = E-Y cross-linked-[PQQ precursor protein] + 5'-deoxyadenosine + L-methionine + H(+) [RHEA:56836]
Other members. Genes: pqqA (FNJ47_02125, A0A6P1B8A8), pqqB (FNJ47_02120, A0A6P1B8I8), pqqD (FNJ47_02110, A0A6P1BB19), pqqA (FNJ47_33305, A0A6P1BQU0), pqqA (FNJ47_42585, A0A6P1BVM7)
